Threonine and Lysine Metabolism in Ornithobacterium rhinotracheale DSM 15997
Subsystem of EMBL GEMs Ornithobacterium rhinotracheale DSM 15997, a genome-scale metabolic model of Ornithobacterium rhinotracheale DSM 15997. It holds 10 reactions and 8 genes.
The model file names no subsystems; reactions are grouped by the subsystem or pathway that their identifiers have in BiGG, VMH, KEGG or MetaCyc, so a group may be only a fragment of its pathway.

reaction | equation | compartment | EC | gene rule | PMID
ASAD: Aspartate-semialdehyde dehydrogenase | L-Aspartate 4-semialdehyde + NADP+ + Phosphate <-> 4-Phospho-L-aspartate + H+ + NADPH | cytosol | 1.2.1.11 | ORNRH_RS07735 | -
ASPK: Aspartate kinase | L-Aspartate + ATP <-> 4-Phospho-L-aspartate + ADP | cytosol | 2.7.2.4 | ORNRH_RS04670 | -
ATHRDHr: L-allo-threonine dehydrogenase | L-Allo-threonine + NADP+ <-> L-2-Amino-3-oxobutanoate + H+ + NADPH | cytosol | 1.1.1.381 | - | -
DHDPS: Dihydrodipicolinate synthase | L-Aspartate 4-semialdehyde + Pyruvate -> 2,3-Dihydrodipicolinate + H+ + 2 H2O | cytosol | - | dapA | -
DHDPRy: Dihydrodipicolinate reductase (NADPH) | 2,3-Dihydrodipicolinate + H+ + NADPH -> NADP+ + 2,3,4,5-Tetrahydrodipicolinate | cytosol | 1.3.1.26 | dapB | -
THDPS: Tetrahydrodipicolinate succinylase | H2O + Succinyl-CoA + 2,3,4,5-Tetrahydrodipicolinate -> CoA + N-Succinyl-2-L-amino-6-oxoheptanedioate | cytosol | 2.3.1.117 | ORNRH_RS01165 or ORNRH_RS04205 | -
SDPTA: Succinyldiaminopimelate transaminase | 2-Oxoglutarate + N-Succinyl-LL-2,6-diaminoheptanedioate <-> L-Glutamate + N-Succinyl-2-L-amino-6-oxoheptanedioate | cytosol | 2.6.1.17 | - | -
SDPDS: Succinyl-diaminopimelate desuccinylase | H2O + N-Succinyl-LL-2,6-diaminoheptanedioate -> LL-2,6-Diaminoheptanedioate + Succinate | cytosol | 3.5.1.18 | - | -
DAPE: Diaminopimelate epimerase | LL-2,6-Diaminoheptanedioate <-> Meso-2,6-Diaminoheptanedioate | cytosol | 5.1.1.7 | dapF | -
DAPDC: Diaminopimelate decarboxylase | Meso-2,6-Diaminoheptanedioate + H+ -> CO2 + L-Lysine | cytosol | 4.1.1.20 | lysA | -